Organism: Streptomyces dioscori. Proteins placed by automatic annotation (unreviewed entries).

Sub-pathway: L-leucine from 3-methyl-2-oxobutanoate
Step 1 of 4: 2-isopropylmalate synthase (EC 2.3.3.13). Genes: leuA (C6Y14_10965, A0A2P8QAP3)
  3-methyl-2-oxobutanoate + acetyl-CoA + H2O = (2S)-2-isopropylmalate + CoA + H(+) [RHEA:21524]
Step 2 of 4: 3-isopropylmalate dehydratase (EC 4.2.1.33). Genes: leuC (C6Y14_40445, A0A2P8PUT7), leuD (C6Y14_40440, A0A2P8PUW6)
  (2R,3S)-3-isopropylmalate = (2S)-2-isopropylmalate [RHEA:32287]
Step 3 of 4: 3-isopropylmalate dehydrogenase (EC 1.1.1.85). Genes: leuB (C6Y14_40650, A0A2P8PUW2)
  (2R,3S)-3-isopropylmalate + NAD(+) = 4-methyl-2-oxopentanoate + CO2 + NADH [RHEA:32271]
Step 4 of 4: branched-chain-amino-acid transaminase (EC 2.6.1.42). Genes: C6Y14_40645 (A0A2P8PUW5)
  L-leucine + 2-oxoglutarate = 4-methyl-2-oxopentanoate + L-glutamate [RHEA:18321]
  L-isoleucine + 2-oxoglutarate = (S)-3-methyl-2-oxopentanoate + L-glutamate [RHEA:24801]
  L-valine + 2-oxoglutarate = 3-methyl-2-oxobutanoate + L-glutamate [RHEA:24813]

Pathway: L-leucine biosynthesis (amino-acid biosynthesis) in Streptomyces dioscori.
